MapMan bin: DNA damage response > base excision repair (BER) > apurinic/apyrimidinic (AP) endonuclease activities > AP-endonuclease (APE2)
Species: Cucumis sativus
Database: MapMan bin assignment (MapMan store resource 536)
Identifier: 14.5.10.2
Parent bin: DNA damage response > base excision repair (BER) > apurinic/apyrimidinic (AP) endonuclease activities

Genes assigned to this bin (1):
- csav3_6g047130
